EMBL GEMs Pedobacter glucosidilyticus DSM 23534: genome-scale metabolic model of Pedobacter glucosidilyticus DSM 23534
Built automatically with CarveMe from the RefSeq genome (Machado et al. 2018, PMID 30192979).

The model has 1466 reactions, 1117 metabolites and 628 genes. Metabolites by compartment: cytosol 827, periplasm 153, extracellular space 137.
The model file names no subsystems; reactions are grouped by the subsystem or pathway that their identifiers have in BiGG, VMH, KEGG or MetaCyc, so a group may be only a fragment of its pathway.

Subsystems (reactions, genes):
- Exchange and demand reactions: 137, 0
- Cofactor and Prosthetic Group Biosynthesis: 118, 99
- Cell Envelope Biosynthesis: 104, 37
- Glycerophospholipid metabolism: 88, 12
- Nucleotide Salvage Pathway: 87, 42
- Alternate Carbon Metabolism: 86, 70
- Transport, Inner Membrane: 81, 28
- Transport, Outer Membrane Porin: 62, 3
- Transport: 57, 26
- Lipopolysaccharide Biosynthesis / Recycling: 45, 22
- Membrane Lipid Metabolism: 43, 20
- Transport, extracellular: 35, 20
- Arginine and proline metabolism: 25, 17
- Murein Recycling: 24, 14
- Inorganic Ion Transport and Metabolism: 23, 12
- Purine and Pyrimidine Biosynthesis: 22, 21
- Valine, leucine, and isoleucine metabolism: 20, 16
- Reactions with no subsystem: 20, 15
- Glycolysis / Gluconeogenesis: 19, 25
- Tyrosine, Tryptophan, and Phenylalanine Metabolism: 19, 18
- Methionine Metabolism: 18, 11
- Lysine metabolism: 16, 8
- Transport, Outer Membrane: 15, 6
- Murein Biosynthesis: 12, 9
- Threonine and Lysine Metabolism: 12, 15
- Cysteine Metabolism: 11, 11
- Amino acids and related molecules: 11, 6
- Pentose phosphate pathway: 11, 14
- Nitrogen metabolism: 9, 8
- Histidine metabolism: 9, 8
- Membrane Metabolism: 9, 0
- Folate Metabolism: 9, 7
- Citric Acid Cycle: 8, 12
- Glycine and Serine Metabolism: 8, 11
- Vitamins and Cofactor Biosynthesis: 8, 7
- Lipids: 7, 6
- Pyruvate metabolism: 7, 4
- Oxidative Phosphorylation: 7, 14
- 4 hydroxyphenylacetate catabolism: 6, 2
- Alanine and Aspartate Metabolism: 6, 6
- Energy Metabolism: 6, 1
- Xylan Metabolism: 6, 4
- NAD Metabolism: 6, 4
- Galactose metabolism: 5, 3
- Pyrimidine metabolism: 5, 4
- Glucan Metabolism: 5, 4
- Nucleotide Metabolism: 4, 4
- Amino Acid Metabolism: 4, 4
- Valine, leucine and isoleucine degradation: 4, 3
- Fatty Acid Metabolism: 4, 0
- Central Metabolism: 4, 8
- Glutamate metabolism: 4, 5
- Anaplerotic Reactions: 4, 5
- Nucleotides and nucleic acids: 3, 5
- Lysine biosynthesis: 3, 2
- TCA cycle: 3, 4
- Methylglyoxal Metabolism: 3, 3
- Sulfur metabolism: 3, 3
- Glycine, serine, alanine, and threonine metabolism: 3, 2
- Mannan Metabolism: 3, 1
- Tyrosine metabolism: 2, 2
- Fatty Acid Degradation: 2, 2
- Propanoate metabolism: 2, 2
- Nucleotides: 2, 3
- Starch and sucrose metabolism: 2, 3
- Membrane bioenergetics: 2, 1
- Riboflavin metabolism: 2, 2
- Fatty acid synthesis: 2, 2
- Putative Transporters: 2, 0
- Laminarine Metabolism: 2, 3
- Fructose and mannose metabolism: 2, 2
- Biomass and maintenance functions: 2, 3
- Gluconeogenesis: 2, 1
- Respiration: 2, 1
- Aromatic Compound degradation: 2, 1
- Aromatic Compounds Degradation, B Ketoadipate pathway: 1, 0
- Benzoate degradation: 1, 1
- Pentose and glucuronate interconversions: 1, 1
- Pyruvate Met: 1, 1
- Coenzymes and prosthetic groups: 1, 0
- IMP Biosynthesis: 1, 2
- Glycerolipid metabolism: 1, 2
- Phenylalanine, tyrosine and tryptophan biosynthesis: 1, 2
- Carbohydrates and related molecules: 1, 1
- Transport, ABC system: 1, 0
- Alternate Carbon and Nitrogen source, Amines and Polyamines Metabolism: 1, 1
- Purine metabolism: 1, 1
- Folate biosynthesis: 1, 2
- UTP/CTP de novo Synthesis: 1, 1
- Tetrahydrobiopterin: 1, 1
- Cellulose Metabolism: 1, 1
- Fatty acid activation: 1, 2
- Photosynthesis: 1, 0
- Glycolysis: 1, 2
- Glycine, serine and threonine metabolism: 1, 0
- One carbon pool by folate: 1, 2
- Glyoxylate Metabolism: 1, 0
- Calvin cycle/Pentose phosphate pathway: 1, 0
- Glutathione metabolism: 1, 1
- Butanoate metabolism: 1, 3
- Citrate cycle (TCA cycle): 1, 1
- Fatty acid elongation: 1, 2
- Polyprenyl Metabolism: 1, 0
- Inositol phosphate metabolism: 1, 0
- Other: 1, 0
- Nitrite metabolism: 1, 1
- Aromatic Acid Breakdown: 1, 1
- Homogentisate Pathway: 1, 0
- Redox Metabolism: 1, 1
- Vitamin B6 metabolism: 1, 2
- Pyridoxine Metabolism: 1, 1
- Alternate Carbon source: 1, 0
- Glycogen and sucrose metabolism: 1, 1
- Lipopolysaccharide biosynthesis: 1, 1
- Cofactor and Prosthetic Group Metabolism: 1, 4

Biomass reaction Biomass reaction: 0.000215957 10-Formyltetrahydrofolate + 0.497466 L-Alanine + 0.000215957 S-Adenosyl-L-methionine + 0.286451 L-Arginine + 0.233442 L-Asparagine + 0.233442 L-Aspartate + 52.4155 ATP + 0.00504062 Calcium + 0.00504062 Chloride + 0.000557809 Coenzyme A + 9.68419e-05 Co2+ + 0.129292 CTP + 0.000686609 Cu2+ + 0.0886878 L-Cysteine + 0.0253397 DATP + 0.0261638 DCTP + 0.0261638 DGTP + 0.0253397 DTTP + 0.000215957 Flavin adenine dinucleotide oxidized + 0.00650293 Fe2+ + 0.00756142 Fe3+ + 0.254849 L-Glutamine + 0.254849 L-Glutamate + 0.59329 Glycine + 0.208303 GTP + 47.0666 H2O + 0.0917461 L-Histidine + 0.281354 L-Isoleucine + 0.189029 Potassium + 0.436303 L-Leucine + 0.332324 L-Lysine + 0.148832 L-Methionine + 0.00840103 Magnesium + 0.000215957 5,10-Methylenetetrahydrofolate + 0.000669178 Mn2+ + 9.68419e-05 Menaquinol 8 + 0.00177318 Nicotinamide adenine dinucleotide + 0.000432883 Nicotinamide adenine dinucleotide phosphate + 0.179414 L-Phenylalanine + 0.214074 L-Proline + 0.000215957 Pyridoxal 5'-phosphate + 0.000215957 Riboflavin + 0.208977 L-Serine + 0.004201 Sulfate + 0.000215957 5,6,7,8-Tetrahydrofolate + 0.000215957 Thiamine diphosphate + 0.245675 L-Threonine + 0.0550478 L-Tryptophan + 0.133541 L-Tyrosine + 0.0968419 Undecaprenyl-diphospho-N-acetylmuramoyl-(N-acetylglucosamine)-L-ala-D-glu-meso-2,6-diaminopimeloyl-D-ala-D-ala + 0.139553 UTP + 0.409798 L-Valine + 0.000330231 Zinc => 52.2462 ADP + 52.2462 H+ + 52.242 Phosphate + 0.749462 Diphosphate